Organism: Danio rerio

Inferred computationally, by protein orthology, from the curated human pathway; names of forms and residue numbers follow that pathway's proteins.

Steps:

(1) SAMHD1:Zn2+ tetramer hydrolyzes dNTP to nucleoside and triphosphate
Equation: H2O + dNTP(4-) -> PPPi + H+ + 2'-deoxynucleoside
Compartment: nucleoplasm
Catalyst: SAMHD1:Zn2+ tetramer, triphosphoric monoester hydrolase activity (EC 3.1.5)
Positive regulators: dGTP
Where:
  dNTP(4-) = 2'-deoxyribonucleoside 5'-triphosphate(4-)
  PPPi = triphosphate(5-)
  2'-deoxynucleoside = 2'-deoxyribonucleoside
  SAMHD1:Zn2+ tetramer = complex of 4 SAMHD1 (samhd1a), 4 Zn2+
References, PMID: 19525956, 22056990, 23858451, 22069334, 24217394, 23426366

Genes (sub-pathways included) (26): E7FG27, adprm, dnph1, dpydb, dpys, entpd2a.1, entpd5a, entpd6, entpd8, gda, itpa, nt5c1aa, nt5c1ba, nt5c3a, nt5e, nudt1, nudt15, nudt18, nudt5, nudt9, pnp5a, samhd1a, upb1, upp2, xdh, zgc:103759

Pathway: Nucleotide catabolism
Reactome R-DRE-8956319; GO: nucleobase-containing small molecule catabolic process (GO:0034656)

Parent pathway: Nucleotide metabolism
Child pathways:
- Pyrimidine catabolism
- Phosphate bond hydrolysis by NTPDase proteins
- Purine catabolism

References, PMID: 10989446, 4620886, 3090932